Organism: Rhodovulum euryhalinum. Proteins placed by automatic annotation (unreviewed entries).

Sub-pathway: S-methyl-5-thio-alpha-D-ribose 1-phosphate from S-methyl-5'-thioadenosine (phosphorylase route)
Step 1 of 1: S-methyl-5'-thioadenosine phosphorylase (EC 2.4.2.28). Genes: mtnP (EV655_103192, A0A4R2KH98)
  S-methyl-5'-thioadenosine + phosphate = 5-(methylsulfanyl)-alpha-D-ribose 1-phosphate + adenine [RHEA:11852]

Sub-pathway: L-methionine from S-methyl-5-thio-alpha-D-ribose 1-phosphate
Step 1 of 6: S-methyl-5-thioribose-1-phosphate isomerase (EC 5.3.1.23). Genes: mtnA (EV655_104100, A0A4R2KFQ1)
  5-(methylsulfanyl)-alpha-D-ribose 1-phosphate = 5-(methylsulfanyl)-D-ribulose 1-phosphate [RHEA:19989]
  5-deoxy-alpha-D-ribose 1-phosphate = 5-deoxy-D-ribulose 1-phosphate [RHEA:61296]

Pathway: L-methionine biosynthesis via salvage pathway (amino-acid biosynthesis) in Rhodovulum euryhalinum.
